MapMan bin: RNA processing > pre-mRNA splicing > spliceosome-associated non-snRNP MOS4-associated complex (MAC) > associated components > component SKIP/MAC6
Species: Solanum tuberosum
Database: MapMan bin assignment (PLAZA 5.0)
Identifier: 16.2.5.2.2
Parent bin: RNA processing > pre-mRNA splicing > spliceosome-associated non-snRNP MOS4-associated complex (MAC) > associated components

Genes assigned to this bin (2):
- LOC102590431 (SNW/SKI-interacting protein-like)
- LOC102602288 (SNW/SKI-interacting protein)
